AMP biosynthesis via salvage pathway in Palleronia abyssalis

Class: Purine metabolism. Proteins placed by automatic annotation (unreviewed entries).

Sub-pathway: AMP from ADP
Step 1 of 1: adenylate kinase (EC 2.7.4.3). Genes: adk (PAA8504_02844, A0A2R8BXW1)
  AMP + ATP = 2 ADP [RHEA:12973]

Sub-pathway: AMP from adenine
Step 1 of 1: adenine phosphoribosyltransferase (EC 2.4.2.7). Genes: apt (PAA8504_03181, A0A2R8BYU7)
  AMP + diphosphate = 5-phospho-alpha-D-ribose 1-diphosphate + adenine [RHEA:16609]
